L-lysine biosynthesis VI

Organism: Vitis vinifera
Source: GrapeCyc enzyme list, placed on PMN pathways by enzyme name (computationally predicted pathway/genome database)

Identifier: PWY-5097
Pathway class: L-lysine Biosynthesis
Part of: superpathway of L-lysine, L-threonine and L-methionine biosynthesis II
Evidence in the reference record: computational

Summary (from the reference record of this pathway):
Lysine biosynthesis in plants was thought to be identical to the prokaryotic DAP (diaminopimelate) pathway that uses N-succinylated intermediates [PMID 15652176] (See L-lysine biosynthesis I in MetaCyc). However the Arabidopsis genome does not contain a tetrahydrodipicolinate succinylase homolog catalyzing reaction EC 2.3.1.117. Further more, the Arabidopsis homologs of N-succinyldiaminopimelate-aminotransferase and N-succinyl-L-diaminopimelate desuccinylase, catalyzing the consequent steps 2.6.1.17 and 3.5.1.18, respectively, are not likely to function in lysine biosynthesis[PMID 15652176]. It suggested that plants may synthesize lysine via an enzyme that by pass the three reactions by directly converting tetrahydrodipicolinate to L,L-diaminopimelate. An recent article by Hudson and colleagues [PMID 16361515] indeed demonstrated that Arabidopsis has an functional L,L-diaminopimelate aminotransferase that fulfills the catalytic activity. In addition, this enzymatic activity was detected in several other plant species including soybean, spinach, and moss (P. patens) [PMID 16361515]. The Arabidopsis enzyme catalyzes a reversible reaction. Although the forward reaction towards lysine biosynthesis is unfavorable, the enzyme was shown to be involved in lysine biosynthesis under physiological conditions by functional complementation of the E.coli lysine biosynthesis double mutant of dapD and dapE. The first committed enzyme of lysine biosynthesis, dihydrodipicolinate synthase, is feedback regulated by lysine[PMID 8000011]. Its catalyzed reaction is the rate-limiting step for lysine biosynthesis. L,L-diaminopimelate aminotransferase may impose another regulation point of lysine biosynthesis. Using maize cultured embryo cells, it was shown that the overall rate of lysine synthesis is in the same range of the forward reaction catalyzed by L,L-diaminopimelate aminotransferase [PMID 16361515]. Lysine biosynthesis occurs within chloroplasts. No evidence exists for extra plastidic location of the pathway [PMID 15652176]. General Background Several pathways have been recognized in bacteria, most algae, fungi and higher plants for the biosynthesis of lysine. They are divided into two groups - the diaminopimelate (DAP) pathways, and the L-2-aminoadipate (AAA) pathways. In the pathways that belong to the DAP group, lysine is produced from aspartate (along with methionine, threonine and isoleucine). All of these pathways share the upper segments, which include the four steps required for conversion of L-aspartate to (S)-2,3,4,5-tetrahydrodipicolinate. They also share the last step, which is the conversion of the intermediate meso-diaminopimelate (D,L-DAP, or meso-DAP) to lysine. However, these pathways differ in the routes leading from (S)-2,3,4,5-tetrahydrodipicolinate to meso-diaminopimelate. The four variations include: (I) the succinylase variant (see L-lysine biosynthesis I), which involves succinylated intermediates. In this route (S)-2,3,4,5-tetrahydrodipicolinate is coverted to meso-diaminopimelate in four enzymatic steps. (II) the acetylase variant (see L-lysine biosynthesis II), which involves acetylated intermediates. This route also involves four enzymatic steps for the conversion of (S)-2,3,4,5-tetrahydrodipicolinate to meso-diaminopimelate. (III) the dehydrogenase variant (see L-lysine biosynthesis III), in which (S)-2,3,4,5-tetrahydrodipicolinate is converted to meso-diaminopimelate in a single enzymatic step. (IV) the diaminopimelate-aminotransferase variant (see L-lysine biosynthesis VI), in which (S)-2,3,4,5-tetrahydrodipicolinate is converted to meso-diaminopimelate in two steps. (VI) the L,L-diaminopimelate aminotransferase variant (this pathway), in which (S)-2,3,4,5-tetrahydrodipicolinate is converted to L,L-diaminopimelate in a single step. In addition to lysine, the pathways in this group also produce meso-DAP, which is an important metabolite on its own (for example, as a constituent of bacterial cell wall peptidoglycan). The two other pathways belong to the L-2-aminoadipate group. They are found in organisms that have no requirement for meso-DAP, as it is not a component of their cell walls. These pathways also share the first segments, leading to the synthesis of the intermediate α-aminoadipate. However, in yeast and fungi, as well as Euglena, the pathway continues with the key enzyme α-aminoadipate reductase, leading to the intermediate saccharopine (see L-lysine biosynthesis IV), while in prokaryotes the pathway continues in a path similar to bacterial arginine biosynthesis (see L-lysine biosynthesis V). Most of the bacteria which have been investigated in detail appear to utilize only one of these pathways [PMID 1906065]. A few exceptions include Paenibacillus macerans, in which variants (II) and (III) seem to coexist, and Corynebacterium glutamicum, in which variant (I) and (III) coexist [PMID 1906065]. Lysine is one of the 10 essential amino acids that mammals are unable to synthesize, and must therefore acquire in their diets.

Reaction steps:
1. L-aspartate + ATP => L-aspartyl-4-phosphate + ADP (EC 2.7.2.4; ASPARTATEKIN-RXN)
   enzyme: aspartate kinase, encoded by Vitvi01g01758, Vitvi03g01695, Vitvi18g02321, Vitvi03g04071, Vitvi14g01472
2. L-aspartyl-4-phosphate + NADPH + H+ <=> L-aspartate 4-semialdehyde + phosphate + NADP+ (EC 1.2.1.11; ASPARTATE-SEMIALDEHYDE-DEHYDROGENASE-RXN)
   enzyme: aspartate-semialdehyde dehydrogenase, encoded by Vitvi01g00502
3. pyruvate + L-aspartate 4-semialdehyde => (2S,4S)-4-hydroxy-2,3,4,5-tetrahydrodipicolinate + H2O + H+ (EC 4.3.3.7; DIHYDRODIPICSYN-RXN)
   enzyme: 4-hydroxy-tetrahydrodipicolinate synthase, encoded by Vitvi15g00728
4. (2S,4S)-4-hydroxy-2,3,4,5-tetrahydrodipicolinate + NAD(P)H + H+ => (S)-2,3,4,5-tetrahydrodipicolinate + NAD(P)+ + H2O (EC 1.17.1.8; RXN-14014)
   enzyme: 4-hydroxy-tetrahydrodipicolinate reductase, encoded by Vitvi16g00953, Vitvi05g01692
5. (S)-2,3,4,5-tetrahydrodipicolinate + L-glutamate + H2O + H+ <=> L,L-diaminopimelate + 2-oxoglutarate (EC 2.6.1.83; RXN-7737)
   enzyme: L,L-diaminopimelate aminotransferase, encoded by Vitvi18g00353, Vitvi03g00773, Vitvi15g00118, Vitvi12g01610
6. L,L-diaminopimelate => meso-diaminopimelate (EC 5.1.1.7; DIAMINOPIMEPIM-RXN)
   enzyme: diaminopimelate epimerase, encoded by Vitvi08g01085
7. meso-diaminopimelate + H+ => L-lysine + CO2 (EC 4.1.1.20; DIAMINOPIMDECARB-RXN)
   enzyme: diaminopimelate decarboxylase, encoded by Vitvi08g00045, Vitvi03g04109, Vitvi09g01025

Genes (17): Vitvi01g01758, Vitvi03g01695, Vitvi18g02321, Vitvi03g04071, Vitvi14g01472, Vitvi01g00502, Vitvi15g00728, Vitvi16g00953, Vitvi05g01692, Vitvi18g00353, Vitvi03g00773, Vitvi15g00118, Vitvi12g01610, Vitvi08g01085, Vitvi08g00045, Vitvi03g04109, Vitvi09g01025
